A KEGG organism pathway
Organism: Macrococcus equipercicus (Prokaryotes > Bacteria > Bacilli > Macrococcus)
The steps and any description are KEGG's general ones. This genome's genes are matched to them by orthology.
Only part of this genome's gene assignments is listed here.

Reactions
- Ammonia => L-Glutamine. ATP + L-Glutamate + Ammonia <=> ADP + Orthophosphate + L-Glutamine (R00253, EC 6.3.1.2). Catalysed by glutamine synthetase: glnA (KFV11_05115).
- L-Glutamine => Carbamoyl phosphate. 2 ATP + L-Glutamine + HCO3- + H2O <=> 2 ADP + Orthophosphate + L-Glutamate + Carbamoyl phosphate (R00575, EC 6.3.5.5). Catalysed by carbamoyl-phosphate synthase large subunit: carB (KFV11_04330); carbamoyl-phosphate synthase small subunit: KFV11_04325.
- L-Arginine => L-Ornithine + Urea. L-Arginine + H2O <=> L-Ornithine + Urea (R00551, EC 3.5.3.1). Catalysed by arginase: rocF (KFV11_02020).
- L-Glutamate <=> Ammonia. L-Glutamate + NAD+ + H2O <=> 2-Oxoglutarate + Ammonia + NADH + H+ (R00243, EC 1.4.1.2). Catalysed by glutamate dehydrogenase: KFV11_03430.
- L-Arginine <=> L-Citrulline. 2 L-Arginine + 3 Reduced flavodoxin + 4 Oxygen <=> 2 L-Citrulline + 2 Nitric oxide + 3 Oxidized flavodoxin + 4 H2O (R11711, EC 1.14.14.47). Catalysed by nitric-oxide synthase, bacterial: KFV11_09395.
- L-Glutamine => Ammonia. L-Glutamine + H2O <=> L-Glutamate + Ammonia (R00256, EC 3.5.1.2, 6.3.5.5). Catalysed by carbamoyl-phosphate synthase large subunit: carB; carbamoyl-phosphate synthase small subunit: KFV11_04325; phosphoribosylformylglycinamidine synthase subunit PurQ / glutaminase: purQ (KFV11_03870).
- 2-Oxoglutarate => L-Glutamate. L-Aspartate + 2-Oxoglutarate <=> Oxaloacetate + L-Glutamate (R00355, EC 2.6.1.1). Catalysed by aspartate aminotransferase: KFV11_06070.

This pathway is Arginine biosynthesis - Macrococcus equipercicus.
KEGG pathway mequ00220
Class: Metabolism > Amino acid metabolism
